A KEGG organism pathway
Organism: Thauera humireducens Piv1 (Prokaryotes > Bacteria > Betaproteobacteria > Thauera)
The steps and any description are KEGG's general ones. This genome's genes are matched to them by orthology.

Genes:
  C4PIVTH_2141: Type I secretion outer membrane protein, TolC precursor [K12340]
  C4PIVTH_3360: General secretion pathway protein D [K02453]
  C4PIVTH_3361: protein of unknown function [K02452]
  xcpS (C4PIVTH_3358): Type II secretion system protein F [K02455]
  gspG (C4PIVTH_3357): Type II secretion system protein GspG [K02456]
  C4PIVTH_3356: conserved protein of unknown function [K02457]
  xcpV (C4PIVTH_3355): Type II secretion system protein I [K02458]
  C4PIVTH_3354: Type II secretion system protein J [K02459]
  C4PIVTH_3353: Type II secretion system protein K [K02460]
  C4PIVTH_3352: General secretion pathway protein L [K02461]
  C4PIVTH_3351: conserved protein of unknown function [K02462]
  gspE (C4PIVTH_3359): Type II secretion system protein GspE [K02454; EC 7.4.2.8]
  secD (C4PIVTH_0456): Sec translocon accessory complex subunit SecD [K03072]
  secF (C4PIVTH_0457): Protein translocase subunit SecF [K03074]
  secE (C4PIVTH_1984): Protein translocase subunit SecE [K03073]
  secG (C4PIVTH_2863): Protein-export membrane protein SecG [K03075]
  secY (C4PIVTH_2017): Sec translocon subunit SecY [K03076]
  yajC (C4PIVTH_0455): Sec translocon accessory complex subunit YajC [K03210]
  yidC (C4PIVTH_1274): Membrane protein insertase YidC [K03217]
  secA (C4PIVTH_0492): protein translocation ATPase [K03070; EC 7.4.2.8]
  ftsY (C4PIVTH_1868): signal recognition particle receptor [K03110]
  secB (C4PIVTH_2414): SecB chaperone [K03071]
  ffh (C4PIVTH_2157): signal recognition particle protein component [K03106; EC 3.6.5.4]
  tatA (C4PIVTH_0589): Sec-independent protein translocase protein TatA [K03116]
  tatB (C4PIVTH_0588): Sec-independent protein translocase protein TatB [K03117]
  tatC (C4PIVTH_0587): twin arginine protein translocation system -TatC protein [K03118]
  virB (C4PIVTH_2200): Type IV secretion system protein virB5 [K03200]
  C4PIVTH_2198: membrane protein of unknown function [K03201]

Name of this pathway: Bacterial secretion system - Thauera humireducens Piv1
KEGG pathway thau03070
Class: Environmental Information Processing > Membrane transport
